MapMan bin: Protein biosynthesis > translation initiation > Pre-Initiation Complex (PIC) module > eIF2 Met-tRNA binding factor activity > eIF2-GDP recycling complex (eIF2B) > component eIF2B-epsilon
Species: Setaria viridis
Database: MapMan bin assignment (PLAZA 5.0)
Identifier: 17.4.1.2.3.5
Parent bin: Protein biosynthesis > translation initiation > Pre-Initiation Complex (PIC) module > eIF2 Met-tRNA binding factor activity > eIF2-GDP recycling complex (eIF2B)

Genes assigned to this bin (1):
- LOC117841517 (uncharacterized LOC117841517)
